MapMan bin: Carbohydrate metabolism > sucrose metabolism > triose-phosphate translocation
Species: Manihot esculenta
Database: MapMan bin assignment (MapMan store resource 540)
Identifier: 3.1.1
Parent bin: Carbohydrate metabolism > sucrose metabolism
Child terms with annotated genes: Carbohydrate metabolism > sucrose metabolism > triose-phosphate translocation > triose phosphate:phosphate translocator (3)

Carbohydrate metabolism > sucrose metabolism > triose-phosphate translocation > triose phosphate:phosphate translocator (3):
- LOC110614586 (triose phosphate/phosphate translocator, chloroplastic)
- LOC110605129 (triose phosphate/phosphate translocator TPT, chloroplastic)
- LOC110604266 (triose phosphate/phosphate translocator, chloroplastic)
